Target: PPP1R15B
Organism: Homo sapiens
Evidence: text mining, prediction, high-throughput screens or automatic expansion of pathway diagrams; not curated as such by hand
Identifier: Q5SWA1
Protein name: Protein phosphatase 1 regulatory subunit 15B

Text-mined or predicted regulation:
1. ATF1 (Cyclic AMP-dependent transcription factor ATF-1) induces transcription of PPP1R15B [ExTRI; PMID 18769717]
2. Transcription factors without a cited paper, each regulates transcription of PPP1R15B: ATF4 [HOCOMOCO, JASPAR, ReMap, DoRothEA confidence C]; CEBPA, CTCF, ESR1, ETS1, FOS, FOXA1, STAT1, ZNF263 [PAZAR, DoRothEA confidence D]; ELF1, EP300, GABPA, JUN, JUND, REST, TFAP2A [ENCODE-proximal]; FOXJ2, NR5A2 [ReMap, DoRothEA confidence D]; GATA2, TFAP2C [ENCODE-proximal, PAZAR, DoRothEA confidence D]; ZBTB11 [ARACNe-GTEx, ReMap, DoRothEA confidence C]